Organism: Tetradesmus obliquus. Proteins placed by automatic annotation (unreviewed entries).

Sub-pathway: L-methionine from S-methyl-5-thio-alpha-D-ribose 1-phosphate
Step 1 of 6: S-methyl-5-thioribose-1-phosphate isomerase (EC 5.3.1.23). Genes: BQ4739_LOCUS3650 (A0A383VBY4)
  5-(methylsulfanyl)-alpha-D-ribose 1-phosphate = 5-(methylsulfanyl)-D-ribulose 1-phosphate [RHEA:19989]
Step 3 of 6: acireductone synthase (EC 3.1.3.77); methylthioribulose 1-phosphate dehydratase (EC 4.2.1.109). Genes: BQ4739_LOCUS3629 (A0A383VBW5)
  5-methylsulfanyl-2,3-dioxopentyl phosphate + H2O = 1,2-dihydroxy-5-(methylsulfanyl)pent-1-en-3-one + phosphate [RHEA:21700]
  5-(methylsulfanyl)-D-ribulose 1-phosphate = 5-methylsulfanyl-2,3-dioxopentyl phosphate + H2O [RHEA:15549]
Step 5 of 6: acireductone dioxygenase (Ni(2+)-requiring) (EC 1.13.11.53); acireductone dioxygenase (Fe(2+)-requiring) (EC 1.13.11.54). Genes: BQ4739_LOCUS30 (A0A383V3B9)
  1,2-dihydroxy-5-(methylsulfanyl)pent-1-en-3-one + O2 = 3-(methylsulfanyl)propanoate + CO + formate + 2 H(+) [RHEA:14161]
  1,2-dihydroxy-5-(methylsulfanyl)pent-1-en-3-one + O2 = 4-methylsulfanyl-2-oxobutanoate + formate + 2 H(+) [RHEA:24504]

Pathway: L-methionine biosynthesis via salvage pathway (amino-acid biosynthesis) in Tetradesmus obliquus.
